Pathway: Sesquiterpenoid and triterpenoid biosynthesis - Pseudanabaenococcus habilitatus
KEGG pathway synp00909
Organism: Pseudanabaenococcus habilitatus (Prokaryotes > Bacteria > Cyanobacteriota > Pseudanabaenococcus)
The steps and any description are KEGG's general ones. This genome's genes are matched to them by orthology.
Class: Metabolism > Metabolism of terpenoids and polyketides

Reactions:
* trans,trans-Farnesyl diphosphate => Presqualene diphosphate. 2 trans,trans-Farnesyl diphosphate <=> Diphosphate + Presqualene diphosphate (R00702, EC 2.5.1.21). Catalysed by farnesyl-diphosphate farnesyltransferase: Syn7502_01211.
* Presqualene diphosphate => Squalene. Presqualene diphosphate + NADPH + H+ <=> Diphosphate + Squalene + NADP+ (R02872, EC 2.5.1.21). Catalysed by farnesyl-diphosphate farnesyltransferase: Syn7502_01211.
* Squalene <=> Diploptene (R07322, EC 5.4.99.17). Catalysed by squalene-hopene/tetraprenyl-beta-curcumene cyclase: Syn7502_03476.
* Squalene => Diplopterol. Squalene + H2O <=> Diplopterol (R07323, EC 4.2.1.129). Catalysed by squalene-hopene/tetraprenyl-beta-curcumene cyclase: Syn7502_03476.
